Organism: Jeotgalibacillus soli. Proteins placed by automatic annotation (unreviewed entries).

Sub-pathway: nicotinate D-ribonucleotide from nicotinate
Step 1 of 1: nicotinate phosphoribosyltransferase (EC 6.3.4.21). Genes: KP78_06470 (A0A0C2W1Z1)
  5-phospho-alpha-D-ribose 1-diphosphate + nicotinate + ATP + H2O = nicotinate beta-D-ribonucleotide + ADP + phosphate + diphosphate [RHEA:36163]

Sub-pathway: deamido-NAD(+) from nicotinate D-ribonucleotide
Step 1 of 1: nicotinate-nucleotide adenylyltransferase (EC 2.7.7.18). Genes: nadD (KP78_34400, A0A0C2VJ16)
  nicotinate beta-D-ribonucleotide + ATP + H(+) = deamido-NAD(+) + diphosphate [RHEA:22860]

Sub-pathway: NAD(+) from deamido-NAD(+) (ammonia route)
Step 1 of 1: NAD(+) synthase (EC 6.3.1.5). Genes: nadE (KP78_06480, A0A0C2VP28)
  deamido-NAD(+) + NH4(+) + ATP = AMP + diphosphate + NAD(+) + H(+) [RHEA:21188]

Pathway: NAD(+) biosynthesis (cofactor biosynthesis) in Jeotgalibacillus soli.
